Cationic antimicrobial peptide (CAMP) resistance - Nonlabens marinus
KEGG pathway nmf01503
Organism: Nonlabens marinus (Prokaryotes > Bacteria > Bacteroidota > Nonlabens)
Genes are placed on KEGG's reference pathway by orthology. The organism may not use every step.
Only part of this genome's gene assignments is listed here.
Class: Human Diseases > Drug resistance: antimicrobial

[Interactions and regulation (reference wiring, genes placed by orthology)]
* NMS_2238 [lpxA] activates KDO2-lipid A.

[Genes]
* NMS_2238: UDP-N-acetylglucosamine acyltransferase [K00677; EC 2.3.1.129]
* NMS_1086: outer membrane efflux protein precursor [K12340]
* NMS_1381: agglutination protein [K12340]
